Organism: Odoribacter splanchnicus DSM 20712, genome GCF_000190535.1 (Bacteroidota); 5 of 12 orthologous groups of one pathway present.

- RlmH, 23S rRNA pseudoU1915 N3-methylase RlmH (COG1576; EC 2.1.1.177): ODOSP_RS15695 (WP_013613276.1, 157 aa)
  pseudouridine(1915) in 23S rRNA + S-adenosyl-L-methionine = N(3)-methylpseudouridine(1915) in 23S rRNA + S-adenosyl-L-homocysteine + H(+)
- RlmK, 23S rRNA G2069 N7-methylase RlmK or C1962 C5-methylase RlmI (COG1092; EC 2.1.1.264): ODOSP_RS09130 (WP_041556620.1, 392 aa)
  guanosine(2069) in 23S rRNA + S-adenosyl-L-methionine = N(2)-methylguanosine(2069) in 23S rRNA + S-adenosyl-L-homocysteine + H(+)
- RlmN, 23S rRNA A2503 and tRNA A37 adenine C2-methylase RlmN (COG0820; EC 2.1.1.192): ODOSP_RS11325 (WP_013612439.1, 351 aa)
  (1) adenosine(2503) in 23S rRNA + 2 reduced [2Fe-2S]-[ferredoxin] + 2 S-adenosyl-L-methionine = 2-methyladenosine(2503) in 23S rRNA + 5'-deoxyadenosine + L-methionine + 2 oxidized [2Fe-2S]-[ferredoxin] + S-adenosyl-L-homocysteine. (2) adenosine(37) in tRNA + 2 reduced [2Fe-2S]-[ferredoxin] + 2 S-adenosyl-L-methionine = 2-methyladenosine(37) in tRNA + 5'-deoxyadenosine + L-methionine + 2 oxidized [2Fe-2S]-[ferredoxin] + S-adenosyl-L-homocysteine
- RlhA, 23S rRNA C2501 and tRNA U34 5'-hydroxylation protein RlhA/YrrN/YrrO (COG0826): ODOSP_RS03180 (WP_013610968.1, 600 aa), ODOSP_RS12620 (WP_013612685.1, 418 aa)
- RluA, 23S rRNA- or tRNA-specific pseudouridine synthase RluA (COG0564; EC 5.4.99.28;EC 5.4.99.29): ODOSP_RS02490 (WP_013610835.1, 230 aa), ODOSP_RS08140 (WP_013611864.1, 353 aa)
  uridine(32) in tRNA = pseudouridine(32) in tRNA; uridine(746) in 23S rRNA = pseudouridine(746) in 23S rRNA
Not found in this genome: RlmE (COG0293), RlmF (COG3129), RlmJ (COG2961), RlmL (COG0116), RlmM (COG2933), MrnC (COG1939), YhaM (COG3481)

Pathway or system: 23S rRNA modification.
